Pathway: Protein export - Pseudomonas vanderleydeniana
KEGG pathway pvw03060
Organism: Pseudomonas vanderleydeniana (Prokaryotes > Bacteria > other Gammaproteobacteria > Pseudomonas)
Derived from the reference map by orthology, which does not show that the pathway is active here.
Class: Genetic Information Processing > Folding, sorting and degradation

The protein export is the active transport of proteins from the cytoplasm to the exterior of the cell, or to the periplasmic compartment in Gram-negative bacteria. The sec dependent pathway is the general protein export system that transports newly synthesized proteins into or across the cell membrane. The translocation channel is formed from a conserved trimeric membrane protein complex, called the Sec61/SecY complex. The twin-arginine translocation (Tat) pathway is another protein transport system that transports folded proteins in bacteria, archaea, and chloroplasts. Many Tat systems comprise three functionally different membrane proteins, TatA, TatB, and TatC, but TatA and TatE seem to have overlapping functions, with TatA having by far the more important role.

## Genes
- secY (HU752_029290): preprotein translocase subunit SecY [K03076]
- secE (HU752_029455): preprotein translocase subunit SecE [K03073]
- secG (HU752_028690): preprotein translocase subunit SecG [K03075]
- secD (HU752_006255): protein translocase subunit SecD [K03072]
- secF (HU752_006260): protein translocase subunit SecF [K03074]
- yajC (HU752_006250): preprotein translocase subunit YajC [K03210]
- yidC (HU752_001035): membrane protein insertase YidC [K03217]
- secA (HU752_008185): preprotein translocase subunit SecA [K03070; EC 7.4.2.8]
- secB (HU752_002695): protein-export chaperone SecB [K03071]
- ffh (HU752_006540): signal recognition particle protein [K03106; EC 3.6.5.4]
- ffs (HU752_009985): signal recognition particle sRNA small type [K01983]
- ftsY (HU752_030800): signal recognition particle-docking protein FtsY [K03110]
- HU752_002910: twin-arginine translocase TatA/TatE family subunit [K03116]
- tatB (HU752_002905): Sec-independent protein translocase protein TatB [K03117]
- tatC (HU752_002900): twin-arginine translocase subunit TatC [K03118]
- lepB (HU752_006420): signal peptidase I [K03100; EC 3.4.21.89]
- lepB (HU752_010760): signal peptidase I [K03100; EC 3.4.21.89]
- lspA (HU752_005200): signal peptidase II [K03101; EC 3.4.23.36]
